L-arginine biosynthesis in Colletotrichum shisoi

Class: Amino-acid biosynthesis. Proteins placed by automatic annotation (unreviewed entries).

Sub-pathway: N(2)-acetyl-L-ornithine from L-glutamate
Step 1 of 4: amino-acid N-acetyltransferase (EC 2.3.1.1). Genes: Arg-14 (CSHISOI_01135, A0A5Q4C6Z9)
  L-glutamate + acetyl-CoA = N-acetyl-L-glutamate + CoA + H(+) [RHEA:24292]
Step 1 of 4: amino-acid N-acetyltransferase (EC 2.3.1.1); glutamate N-acetyltransferase (EC 2.3.1.35). Genes: CSHISOI_00770 (A0A5Q4C719)
  L-glutamate + acetyl-CoA = N-acetyl-L-glutamate + CoA + H(+) [RHEA:24292]
  N(2)-acetyl-L-ornithine + L-glutamate = N-acetyl-L-glutamate + L-ornithine [RHEA:15349]
Step 2 of 4: acetylglutamate kinase (EC 2.7.2.8). Genes: Arg-6 (CSHISOI_06061, A0A5Q4BSU7)
  N-acetyl-L-glutamate + ATP = N-acetyl-L-glutamyl 5-phosphate + ADP [RHEA:14629]

Not placed at a step:
Other members. Genes: ARG1 (CSHISOI_08992, A0A5Q4BIH3), Arg-8 (CSHISOI_07709, A0A5Q4BLB3)
